One subsystem of EMBL GEMs Pseudomonas resinovorans NBRC 106553, a genome-scale metabolic model of Pseudomonas resinovorans NBRC 106553: 185 reactions and 176 genes (part 1 of 2).
The model file names no subsystems; reactions are grouped by the subsystem or pathway that their identifiers have in BiGG, VMH, KEGG or MetaCyc, so a group may be only a fragment of its pathway.

1. 1,2 diacylglycerol transport via flipping (periplasm to cytoplasm, n-C16:1)
   1,2-Diacyl-sn-glycerol (dihexadec-9-enoyl, n-C16:1) [periplasm] -> 1,2-Diacyl-sn-glycerol (dihexadec-9-enoyl, n-C16:1) [cytosol]

2. 1,2 diacylglycerol transport via flipping (periplasm to cytoplasm, n-C18:1)
   1,2-Diacyl-sn-glycerol (dioctadec-11-enoyl, n-C18:1) [periplasm] -> 1,2-Diacyl-sn-glycerol (dioctadec-11-enoyl, n-C18:1) [cytosol]

3. (R)-Propane-1,2-diol facilitated transport (periplasm)
   (R)-Propane-1,2-diol [periplasm] <-> (R)-Propane-1,2-diol [cytosol]

4. (S)-Propane-1,2-diol facilitated transport (periplasm)
   (S)-Propane-1,2-diol [periplasm] <-> (S)-Propane-1,2-diol [cytosol]

5. 2-Acyl-sn-glycero-3-phosphoethanolamine (n-C14:0) transporter via facilitated diffusion (periplasm)
   2-Acyl-sn-glycero-3-phosphoethanolamine (n-C14:0) [periplasm] -> 2-Acyl-sn-glycero-3-phosphoethanolamine (n-C14:0) [cytosol]

6. 2-Acyl-sn-glycero-3-phosphoethanolamine (n-C14:1) transporter via facilitated diffusion (periplasm)
   2-Acyl-sn-glycero-3-phosphoethanolamine (n-C14:1) [periplasm] -> 2-Acyl-sn-glycero-3-phosphoethanolamine (n-C14:1) [cytosol]

7. 2-Acyl-sn-glycero-3-phosphoglycerol (n-C14:0) transporter via facilitated diffusion (periplasm)
   2-Acyl-sn-glycero-3-phosphoglycerol (n-C14:0) [periplasm] -> 2-Acyl-sn-glycero-3-phosphoglycerol (n-C14:0) [cytosol]

8. 2-Acyl-sn-glycero-3-phosphoglycerol (n-C14:1) transporter via facilitated diffusion (periplasm)
   2-Acyl-sn-glycero-3-phosphoglycerol (n-C14:1) [periplasm] -> 2-Acyl-sn-glycero-3-phosphoglycerol (n-C14:1) [cytosol]

9. 3,4DHBZ1t LPAREN pp RPAREN
   H+ [periplasm] + 3,4-Dihydroxybenzoate [periplasm] <-> H+ [cytosol] + 3,4-Dihydroxybenzoate [cytosol]
   Genes: WP_016492974.1

10. 3OXOADPt LPAREN pp RPAREN
   H+ [periplasm] + 3-Oxoadipate [periplasm] <-> H+ [cytosol] + 3-Oxoadipate [cytosol]
   Genes: WP_016491455.1

11. Acetoacetate transport via proton symport  (periplasm)
   Acetoacetate [periplasm] + H+ [periplasm] <-> Acetoacetate [cytosol] + H+ [cytosol]
   Genes: WP_041770320.1

12. Acetaldehyde reversible transport (periplasm)
   Acetaldehyde [periplasm] <-> Acetaldehyde [cytosol]
   Genes: none (spontaneous)

13. Cisaconitate transport periplasm
   Cis-Aconitate [periplasm] -> Cis-Aconitate [cytosol]

14. O-Acetyl-L-serine export via facilitated transport
   O-Acetyl-L-serine [cytosol] -> O-Acetyl-L-serine [periplasm]
   Genes: WP_016494906.1 or WP_041770349.1

15. Acetate reversible transport via proton symport (periplasm)
   Acetate [periplasm] + H+ [periplasm] <-> Acetate [cytosol] + H+ [cytosol]
   Genes: WP_016491739.1

16. Na+/Acetate symport (periplasm)
   Acetate [periplasm] + Sodium [periplasm] <-> Acetate [cytosol] + Sodium [cytosol]
   Genes: WP_016491231.1

17. Adenine transport via proton symport (reversible) (periplasm)
   Adenine [periplasm] + H+ [periplasm] <-> Adenine [cytosol] + H+ [cytosol]
   Genes: WP_016490191.1 or WP_016491859.1 or WP_041770131.1

18. 2-oxoglutarate reversible transport via symport (periplasm)
   2-Oxoglutarate [periplasm] + H+ [periplasm] <-> 2-Oxoglutarate [cytosol] + H+ [cytosol]
   Genes: WP_016491455.1 or WP_016495476.1

19. D-alanyl-D-alanine (DalaDala) transport via ABC system (periplasm)
   ATP [cytosol] + H2O [cytosol] + D-Alanyl-D-alanine [periplasm] -> ADP [cytosol] + D-Alanyl-D-alanine [cytosol] + H+ [cytosol] + Phosphate [cytosol]
   Genes: (WP_016490924.1 and WP_016490925.1 and WP_016490926.1 and WP_016490927.1 and WP_016490934.1) or (WP_016490924.1 and WP_016490925.1 and WP_016490926.1 and WP_016490934.1 and WP_016493549.1)

20. L-alanine transport in via sodium symport (periplasm)
   L-Alanine [periplasm] + Sodium [periplasm] -> L-Alanine [cytosol] + Sodium [cytosol]

21. Allantoin transport in via proton symport (periplasm)
   Allantoin [periplasm] + H+ [periplasm] <-> Allantoin [cytosol] + H+ [cytosol]
   Genes: WP_016490407.1

22. L-arabinose transport via proton antiport (periplasm)
   L-Arabinose [cytosol] + H+ [periplasm] -> H+ [cytosol] + L-Arabinose [periplasm]
   Genes: WP_016494019.1

23. Arsenite transporter via sodium antiport (periplasm)
   Arsenite [cytosol] + Sodium [periplasm] -> Sodium [cytosol] + Arsenite [periplasm]
   Genes: WP_016493452.1

24. L-aspartate transport via ABC system (periplasm), EC 3.6.3.21
   ATP [cytosol] + H2O [cytosol] + L-Aspartate [periplasm] -> ADP [cytosol] + L-Aspartate [cytosol] + H+ [cytosol] + Phosphate [cytosol]
   Genes: (WP_016491130.1 and WP_016491131.1 and WP_016491132.1 and WP_016491133.1) or (WP_016493720.1 and WP_016493721.1 and WP_016493722.1 and WP_016493723.1)

25. Aspartate transport via proton symport (2 H) (periplasm)
   L-Aspartate [periplasm] + 2 H+ [periplasm] -> L-Aspartate [cytosol] + 2 H+ [cytosol]
   Genes: WP_016490714.1 or WP_016491739.1

26. L-aspartate transport in via proton symport (periplasm)
   L-Aspartate [periplasm] + H+ [periplasm] -> L-Aspartate [cytosol] + H+ [cytosol]
   Genes: WP_016490033.1

27. Butanesulfonate transport via ABC system (periplasm)
   ATP [cytosol] + H2O [cytosol] + Butanesulfonate [periplasm] -> ADP [cytosol] + Butanesulfonate [cytosol] + H+ [cytosol] + Phosphate [cytosol]
   Genes: (WP_016490122.1 and WP_016490123.1 and WP_016494171.1) or (WP_016490122.1 and WP_016490150.1 and WP_016494171.1) or (WP_016490151.1 and WP_016494170.1 and WP_041770083.1) or (WP_016494170.1 and WP_016494171.1 and WP_041770083.1) or (WP_016494170.1 and WP_041770083.1 and WP_081663920.1)

28. Butyrate transport via proton symport, reversible (periplasm)
   Butyrate (n-C4:0) [periplasm] + H+ [periplasm] <-> Butyrate (n-C4:0) [cytosol] + H+ [cytosol]
   Genes: WP_041770320.1

29. Benzoate transport in via proton symport (periplasm)
   H+ [periplasm] + Benzoate [periplasm] -> H+ [cytosol] + Benzoate [cytosol]
   Genes: WP_016491739.1 or WP_016492968.1

30. Calcium transport via ABC system (periplasm), EC 3.6.3.8
   ATP [cytosol] + H2O [cytosol] + Calcium [periplasm] -> ADP [cytosol] + Calcium [cytosol] + H+ [cytosol] + Phosphate [cytosol]
   Genes: WP_016493379.1

31. L-Cysteinylglycine (Cys-Gly) transport via ABC system (periplasm)
   ATP [cytosol] + H2O [cytosol] + Cys-Gly [periplasm] -> ADP [cytosol] + Cys-Gly [cytosol] + H+ [cytosol] + Phosphate [cytosol]
   Genes: (WP_016490924.1 and WP_016490925.1 and WP_016490926.1 and WP_016490927.1 and WP_016490934.1) or (WP_016490924.1 and WP_016490925.1 and WP_016490926.1 and WP_016490934.1 and WP_016493549.1)

32. Choline transport via proton symport (periplasm)
   Choline [periplasm] + H+ [periplasm] -> Choline [cytosol] + H+ [cytosol]
   Genes: WP_016490845.1 or WP_041770492.1

33. CITt kt
   Citrate [periplasm] + H+ [periplasm] -> Citrate [cytosol] + H+ [cytosol]
   Genes: WP_016490046.1 or WP_016493400.1 or WP_016494531.1

34. CO2 transporter via diffusion (periplasm)
   CO2 [periplasm] <-> CO2 [cytosol]
   Genes: none (spontaneous)

35. Conyferyl alcohol transport via diffusion   periplasm
   Coniferol [periplasm] <-> Coniferol [cytosol]

36. L-carnitine transport via ABC system (periplasm)
   ATP [cytosol] + H2O [cytosol] + L-Carnitine [periplasm] -> ADP [cytosol] + L-Carnitine [cytosol] + H+ [cytosol] + Phosphate [cytosol]
   Genes: WP_016490343.1 and WP_016490344.1 and WP_016495168.1

37. L-carnitine outward transport (H+ antiport)
   L-Carnitine [periplasm] + H+ [periplasm] <-> L-Carnitine [cytosol] + H+ [cytosol]
   Genes: WP_016490384.1 or WP_016495419.1

38. D-carnitine transport via ABC system (periplasm)
   ATP [cytosol] + H2O [cytosol] + D-Carnitine [periplasm] -> ADP [cytosol] + D-Carnitine [cytosol] + H+ [cytosol] + Phosphate [cytosol]
   Genes: WP_016490343.1 and WP_016490344.1 and WP_016495168.1

39. D-carnitine outward transport (H+ antiport)
   D-Carnitine [periplasm] + H+ [periplasm] <-> D-Carnitine [cytosol] + H+ [cytosol]
   Genes: WP_016490384.1 or WP_016495419.1

40. Crotonobetaine transport via ABC system (periplasm)
   ATP [cytosol] + H2O [cytosol] + Crotonobetaine [periplasm] -> ADP [cytosol] + Crotonobetaine [cytosol] + H+ [cytosol] + Phosphate [cytosol]
   Genes: WP_016490343.1 and WP_016490344.1 and WP_016495168.1

41. Cronobetaine outward transport (H+ antiport)
   Crotonobetaine [periplasm] + H+ [periplasm] <-> Crotonobetaine [cytosol] + H+ [cytosol]
   Genes: WP_016490384.1 or WP_016495419.1

42. Cyanate transport via proton symport (periplasm)
   Cyanate [periplasm] + H+ [periplasm] -> Cyanate [cytosol] + H+ [cytosol]
   Genes: WP_016493098.1

43. D-cysteine uptake via ABC system (periplasm)
   ATP [cytosol] + H2O [cytosol] + D-Cysteine [periplasm] -> ADP [cytosol] + D-Cysteine [cytosol] + H+ [cytosol] + Phosphate [cytosol]

44. Dihydroxyacetone transport via facilitated diffusion (periplasm)
   Dihydroxyacetone [periplasm] <-> Dihydroxyacetone [cytosol]

45. D-lactate transport via proton symport (periplasm)
   H+ [periplasm] + D-Lactate [periplasm] <-> H+ [cytosol] + D-Lactate [cytosol]
   Genes: WP_016491734.1 or WP_016494796.1

46. Ethanesulfonate transport via ABC system (periplasm)
   ATP [cytosol] + H2O [cytosol] + Ethanesulfonate [periplasm] -> ADP [cytosol] + Ethanesulfonate [cytosol] + H+ [cytosol] + Phosphate [cytosol]
   Genes: (WP_016490122.1 and WP_016490123.1 and WP_016494171.1) or (WP_016490122.1 and WP_016490150.1 and WP_016494171.1) or (WP_016490156.1 and WP_016490157.1 and WP_016490158.1) or (WP_016490163.1 and WP_016490165.1 and WP_016490166.1)

47. Ethanol reversible transport via diffusion (periplasm)
   Ethanol [periplasm] <-> Ethanol [cytosol]
   Genes: none (spontaneous)

48. Fatty-acid--CoA ligase (isobutanoate transport via vectoral Co-A coupling)
   ATP [cytosol] + CoA [cytosol] + H+ [periplasm] + Isobutyrate [periplasm] -> AMP [cytosol] + H+ [cytosol] + Diphosphate [cytosol] + Isobutyryl-CoA [cytosol]

49. Formaldehyde transport via diffusion (periplasm)
   Formaldehyde [periplasm] <-> Formaldehyde [cytosol]
   Genes: none (spontaneous)

50. Iron (II) transport via ABC system (GTP) (periplasm)
   GTP [cytosol] + H2O [cytosol] + Fe2+ [periplasm] -> Fe2+ [cytosol] + GDP [cytosol] + H+ [cytosol] + Phosphate [cytosol]
   Genes: WP_016495040.1

51. Iron (III) transport via ABC system (GTP) (periplasm)
   GTP [cytosol] + H2O [cytosol] + Fe3+ [periplasm] -> Fe3+ [cytosol] + GDP [cytosol] + H+ [cytosol] + Phosphate [cytosol]
   Genes: WP_016495040.1

52. Fumarate transport via proton symport (2 H) (periplasm)
   Fumarate [periplasm] + 2 H+ [periplasm] -> Fumarate [cytosol] + 2 H+ [cytosol]
   Genes: WP_016490714.1 or WP_016491739.1

53. Sn-glycerol-3-phosphocholine transport via ABC system (periplasm)
   ATP [cytosol] + H2O [cytosol] + Sn-Glycero-3-phosphocholine [periplasm] -> ADP [cytosol] + Sn-Glycero-3-phosphocholine [cytosol] + H+ [cytosol] + Phosphate [cytosol]

54. Sn-glycerol-3-phosphoglycerol transport via ABC system (periplasm)
   ATP [cytosol] + H2O [cytosol] + Glycerophosphoglycerol [periplasm] -> ADP [cytosol] + Glycerophosphoglycerol [cytosol] + H+ [cytosol] + Phosphate [cytosol]

55. Sn-glycerol-3-phosphoserine transport via ABC system (periplasm)
   ATP [cytosol] + H2O [cytosol] + Glycerophosphoserine [periplasm] -> ADP [cytosol] + Glycerophosphoserine [cytosol] + H+ [cytosol] + Phosphate [cytosol]

56. D-galactonate transport via proton symport (periplasm)
   D-Galactonate [periplasm] + H+ [periplasm] -> D-Galactonate [cytosol] + H+ [cytosol]
   Genes: WP_016493410.1

57. D-galactarte transport via proton symport, reversible (periplasm)
   D-Galactarate [periplasm] + H+ [periplasm] <-> D-Galactarate [cytosol] + H+ [cytosol]
   Genes: WP_081663892.1

58. D-galacturonate transport via proton symport, reversible (periplasm)
   D-Galacturonate [periplasm] + H+ [periplasm] <-> D-Galacturonate [cytosol] + H+ [cytosol]
   Genes: WP_016491649.1

59. D-gluconate transport via proton symport, reversible (periplasm)
   D-Gluconate [periplasm] + H+ [periplasm] <-> D-Gluconate [cytosol] + H+ [cytosol]
   Genes: WP_016491535.1

60. D-glucarate transport via proton symport, reversible (periplasm)
   D-Glucarate [periplasm] + H+ [periplasm] <-> D-Glucarate [cytosol] + H+ [cytosol]
   Genes: WP_081663892.1

61. D-glucose transport in via proton symport (periplasm)
   D-Glucose [periplasm] + H+ [periplasm] -> D-Glucose [cytosol] + H+ [cytosol]
   Genes: WP_016491837.1

62. D-glucuronate transport via proton symport, reversible (periplasm)
   D-Glucuronate [periplasm] + H+ [periplasm] <-> D-Glucuronate [cytosol] + H+ [cytosol]
   Genes: WP_016491649.1

63. L-glutamine transport via ABC system (periplasm), EC 3.6.3.21
   ATP [cytosol] + H2O [cytosol] + L-Glutamine [periplasm] -> ADP [cytosol] + L-Glutamine [cytosol] + H+ [cytosol] + Phosphate [cytosol]
   Genes: (WP_016491642.1 and WP_016495154.1) or (WP_016491449.1 and WP_016491450.1 and WP_016491451.1)

64. L-glutamate transport via ABC system (periplasm), EC 3.6.3.21
   ATP [cytosol] + H2O [cytosol] + L-Glutamate [periplasm] -> ADP [cytosol] + L-Glutamate [cytosol] + H+ [cytosol] + Phosphate [cytosol]
   Genes: (WP_016491130.1 and WP_016491131.1 and WP_016491132.1 and WP_016491133.1) or (WP_016493720.1 and WP_016493721.1 and WP_016493722.1 and WP_016493723.1)

65. L-glutamate transport via proton symport, reversible (periplasm)
   L-Glutamate [periplasm] + H+ [periplasm] <-> L-Glutamate [cytosol] + H+ [cytosol]
   Genes: WP_016490033.1

66. Na+/glutamate symport (periplasm)
   L-Glutamate [periplasm] + Sodium [periplasm] -> L-Glutamate [cytosol] + Sodium [cytosol]
   Genes: WP_016493741.1

67. Glycine betaine transport via proton symport (periplasm)
   Glycine betaine [periplasm] + H+ [periplasm] -> Glycine betaine [cytosol] + H+ [cytosol]
   Genes: WP_016490384.1

68. Sn-Glycerol 2-phosphate transport via ABC system (periplasm)
   ATP [cytosol] + H2O [cytosol] + Glycerol 2-phosphate [periplasm] -> ADP [cytosol] + Glycerol 2-phosphate [cytosol] + H+ [cytosol] + Phosphate [cytosol]

69. Glycerol-3-phosphate : phosphate antiporter (periplasm)
   Phosphate [cytosol] + Glycerol 3-phosphate [periplasm] -> Glycerol 3-phosphate [cytosol] + Phosphate [periplasm]
   Genes: WP_051148021.1

70. D-glycerate transport via proton symport, reversible (periplasm)
   (R)-Glycerate [periplasm] + H+ [periplasm] <-> (R)-Glycerate [cytosol] + H+ [cytosol]
   Genes: WP_081663892.1

71. Glycolate transport via proton symport, reversible (periplasm)
   Glycolate [periplasm] + H+ [periplasm] <-> Glycolate [cytosol] + H+ [cytosol]
   Genes: WP_016491734.1 or WP_016494796.1

72. Glycolate transport via sodium symport (periplasm)
   Glycolate [periplasm] + Sodium [periplasm] -> Glycolate [cytosol] + Sodium [cytosol]
   Genes: WP_016491231.1

73. Glycerol transport via channel (periplasm)
   Glycerol [cytosol] <-> Glycerol [periplasm]
   Genes: none (spontaneous)

74. Glutathione export via ABC system (cytoplasm to periplasm)
   ATP [cytosol] + Reduced glutathione [cytosol] + H2O [cytosol] -> ADP [cytosol] + H+ [cytosol] + Phosphate [cytosol] + Reduced glutathione [periplasm]
   Genes: WP_016491264.1

75. Guanine transport in via proton symport (periplasm)
   Guanine [periplasm] + H+ [periplasm] -> Guanine [cytosol] + H+ [cytosol]
   Genes: WP_016490191.1

76. H2O transport via diffusion (periplasm)
   H2O [periplasm] <-> H2O [cytosol]
   Genes: none (spontaneous)

77. Hexanoate transport via proton symport, reversible (periplasm)
   H+ [periplasm] + Hexanoate (n-C6:0) [periplasm] <-> H+ [cytosol] + Hexanoate (n-C6:0) [cytosol]
   Genes: WP_041770320.1

78. L-histidine transport via ABC system (periplasm), EC 3.6.3.21
   ATP [cytosol] + H2O [cytosol] + L-Histidine [periplasm] -> ADP [cytosol] + H+ [cytosol] + L-Histidine [cytosol] + Phosphate [cytosol]
   Genes: (WP_016491642.1 and WP_016495154.1) or (WP_016491130.1 and WP_016491131.1 and WP_016491132.1 and WP_016491133.1)

79. L-histidine reversible transport via proton symport (periplasm)
   H+ [periplasm] + L-Histidine [periplasm] <-> H+ [cytosol] + L-Histidine [cytosol]
   Genes: WP_016492058.1

80. L-homoserineserine efflux via proton symport
   L-Homoserine [cytosol] + H+ [periplasm] -> H+ [cytosol] + L-Homoserine [periplasm]
   Genes: WP_016495322.1 or WP_041770231.1

81. 3-(3-hydroxyphenyl)propionate transport via proton symport, reversible (periplasm)
   3-(3-hydroxy-phenyl)propionate [periplasm] + H+ [periplasm] <-> 3-(3-hydroxy-phenyl)propionate [cytosol] + H+ [cytosol]

82. ICITt kt
   H+ [periplasm] + Isocitrate [periplasm] <-> H+ [cytosol] + Isocitrate [cytosol]
   Genes: WP_016490046.1 or WP_016493400.1 or WP_016494531.1

83. L-isoleucine transport via ABC system (periplasm)
   ATP [cytosol] + H2O [cytosol] + L-Isoleucine [periplasm] -> ADP [cytosol] + H+ [cytosol] + L-Isoleucine [cytosol] + Phosphate [cytosol]
   Genes: (WP_016491130.1 and WP_016491131.1 and WP_016491132.1 and WP_016491133.1) or (WP_016491402.1 and WP_016491403.1 and WP_016491404.1 and WP_016491405.1 and WP_016502302.1) or (WP_016491632.1 and WP_016491633.1 and WP_016491634.1 and WP_016491635.1 and WP_016491636.1) or (WP_016495004.1 and WP_016495005.1 and WP_016495006.1 and WP_016495007.1 and WP_016495008.1)

84. L-isoleucine reversible transport via proton symport (periplasm)
   H+ [periplasm] + L-Isoleucine [periplasm] <-> H+ [cytosol] + L-Isoleucine [cytosol]
   Genes: WP_041770209.1

85. Indole transport via proton symport, irreversible (periplasm)
   H+ [cytosol] + Indole [cytosol] -> H+ [periplasm] + Indole [periplasm]
   Genes: WP_016494223.1 or (WP_016494223.1 and WP_016494224.1) or (WP_016494223.1 and WP_016494224.1 and WP_016495070.1) or (WP_016494223.1 and WP_016494899.1 and WP_016495070.1)

86. Isethionate transport via ABC system (periplasm)
   ATP [cytosol] + H2O [cytosol] + Isethionic acid [periplasm] -> ADP [cytosol] + H+ [cytosol] + Isethionic acid [cytosol] + Phosphate [cytosol]
   Genes: (WP_016490122.1 and WP_016490123.1 and WP_016494171.1) or (WP_016490122.1 and WP_016490150.1 and WP_016494171.1) or (WP_016490151.1 and WP_016494170.1 and WP_041770083.1) or (WP_016490156.1 and WP_016490157.1 and WP_016490158.1) or (WP_016490163.1 and WP_016490165.1 and WP_016490166.1) or (WP_016494170.1 and WP_016494171.1 and WP_041770083.1) or (WP_016494170.1 and WP_041770083.1 and WP_081663920.1)

87. KDO(2)-lipid IV A transport via ABC system (periplasm)
   ATP [cytosol] + H2O [cytosol] + KDO(2)-lipid IV(A) [cytosol] -> ADP [cytosol] + H+ [cytosol] + Phosphate [cytosol] + KDO(2)-lipid IV(A) [periplasm]
   Genes: WP_016491700.1 or WP_016493672.1

88. Lactose transport via proton aniport (periplasm)
   Lactose [cytosol] + H+ [periplasm] -> H+ [cytosol] + Lactose [periplasm]
   Genes: WP_016494019.1

89. L-leucine transport via ABC system (periplasm)
   ATP [cytosol] + H2O [cytosol] + L-Leucine [periplasm] -> ADP [cytosol] + H+ [cytosol] + L-Leucine [cytosol] + Phosphate [cytosol]
   Genes: (WP_016491130.1 and WP_016491131.1 and WP_016491132.1 and WP_016491133.1) or (WP_016491403.1 and WP_016491428.1 and WP_016493048.1 and WP_016493050.1) or (WP_016491402.1 and WP_016491403.1 and WP_016491404.1 and WP_016491405.1 and WP_016502302.1) or (WP_016491632.1 and WP_016491633.1 and WP_016491634.1 and WP_016491635.1 and WP_016491636.1) or (WP_016495004.1 and WP_016495005.1 and WP_016495006.1 and WP_016495007.1 and WP_016495008.1)

90. L-leucine reversible transport via proton symport (periplasm)
   H+ [periplasm] + L-Leucine [periplasm] <-> H+ [cytosol] + L-Leucine [cytosol]
   Genes: WP_041770209.1

91. L-lactate reversible transport via proton symport (periplasm)
   H+ [periplasm] + L-Lactate [periplasm] <-> H+ [cytosol] + L-Lactate [cytosol]
   Genes: WP_016491734.1 or WP_016494796.1

92. D-Malate transport via proton symport (2 H) (periplasm)
   2 H+ [periplasm] + D-Malate [periplasm] -> 2 H+ [cytosol] + D-Malate [cytosol]
   Genes: WP_016490714.1

93. Malate transport via proton symport (2 H) (periplasm)
   2 H+ [periplasm] + L-Malate [periplasm] -> 2 H+ [cytosol] + L-Malate [cytosol]
   Genes: WP_016490714.1 or WP_016491739.1

94. Mannose-6-phosphate transport via phosphate antiport (periplasm)
   2 Phosphate [cytosol] + D-Mannose 6-phosphate [periplasm] -> D-Mannose 6-phosphate [cytosol] + 2 Phosphate [periplasm]

95. Methanol reversible transport via diffusion (periplasm)
   Methanol [periplasm] <-> Methanol [cytosol]
   Genes: none (spontaneous)

96. L-methionine transport via ABC system (periplasm)
   ATP [cytosol] + H2O [cytosol] + L-Methionine [periplasm] -> ADP [cytosol] + H+ [cytosol] + L-Methionine [cytosol] + Phosphate [cytosol]
   Genes: (WP_016493995.1 and WP_016493996.1) or (WP_016490004.1 and WP_016490006.1 and WP_016493995.1) or (WP_016490004.1 and WP_016493995.1 and WP_016493996.1) or (WP_016491130.1 and WP_016491131.1 and WP_016491132.1 and WP_016491133.1)

97. S-methylmethionine permease (periplasm)
   H+ [periplasm] + S-Methyl-L-methionine [periplasm] -> H+ [cytosol] + S-Methyl-L-methionine [cytosol]
   Genes: WP_016493696.1

98. Methanesulfonate transport via ABC system (periplasm)
   ATP [cytosol] + H2O [cytosol] + Methanesulfonate [periplasm] -> ADP [cytosol] + H+ [cytosol] + Methanesulfonate [cytosol] + Phosphate [cytosol]
   Genes: (WP_016490122.1 and WP_016490123.1 and WP_016494171.1) or (WP_016490122.1 and WP_016490150.1 and WP_016494171.1) or (WP_016490156.1 and WP_016490157.1 and WP_016490158.1) or (WP_016490163.1 and WP_016490165.1 and WP_016490166.1)

99. Nicotinic acid uptake (periplasm)
   Nicotinate [periplasm] -> Nicotinate [cytosol]

100. Ammonium transport out via K+ antiport (periplasm)
   Potassium [cytosol] + Ammonium [periplasm] -> Ammonium [cytosol] + Potassium [periplasm]
   Genes: WP_016492012.1

101. NMN transport via NMN glycohydrolase (periplasm), EC 3.2.2.14
   H2O [cytosol] + NMN [periplasm] -> H+ [cytosol] + Nicotinamide [cytosol] + Alpha-D-Ribose 5-phosphate [cytosol]

102. Nitrate transport via ABC system (periplasm), EC 3.6.3.26
   ATP [cytosol] + H2O [cytosol] + Nitrate [periplasm] -> ADP [cytosol] + H+ [cytosol] + Nitrate [cytosol] + Phosphate [cytosol]
   Genes: WP_016493569.1 and WP_016494171.1

103. Nitrate transport in via proton symport (periplasm)
   H+ [periplasm] + Nitrate [periplasm] -> H+ [cytosol] + Nitrate [cytosol]
   Genes: WP_016491990.1

Subsystem: Transport, Inner Membrane